Organism: Rhizobacter gummiphilus. Proteins placed by automatic annotation (unreviewed entries).

Sub-pathway: isocitrate from oxaloacetate
Step 1 of 2: citrate synthase (unknown stereospecificity) (EC 2.3.3.16); citrate (Si)-synthase (EC 2.3.3.1). Genes: gltA (A4W93_11620, A0A1W6L837)
  oxaloacetate + acetyl-CoA + H2O = citrate + CoA + H(+) [RHEA:16845]
Step 1 of 2: citrate synthase (unknown stereospecificity) (EC 2.3.3.16); citrate (Si)-synthase (EC 2.3.3.1); 2-methylcitrate synthase (EC 2.3.3.5). Genes: A4W93_22220 (A0A1W6LDU7)
  oxaloacetate + acetyl-CoA + H2O = citrate + CoA + H(+) [RHEA:16845]
  propanoyl-CoA + oxaloacetate + H2O = (2S,3S)-2-methylcitrate + CoA + H(+) [RHEA:23780]
Step 2 of 2: aconitate hydratase (EC 4.2.1.3). Genes: A4W93_16990 (A0A1W6LB86)
  citrate = D-threo-isocitrate [RHEA:10336]
Step 2 of 2: aconitate hydratase (EC 4.2.1.3); 2-methylisocitrate dehydratase (EC 4.2.1.99). Genes: A4W93_11560 (A0A1W6L827), acnA (A4W93_11490, A0A1W6L8E5)
  citrate = D-threo-isocitrate [RHEA:10336]
  (2S,3R)-3-hydroxybutane-1,2,3-tricarboxylate = 2-methyl-cis-aconitate + H2O [RHEA:17941]

Sub-pathway: succinate from succinyl-CoA (ligase route)
Step 1 of 1: succinate--CoA ligase (ADP-forming) (EC 6.2.1.5); succinate--CoA ligase (GDP-forming) (EC 6.2.1.4). Genes: sucD (A4W93_01150, A0A1W6L2W0), sucC (A4W93_01145, A0A1W6L2Z0)
  succinate + ATP + CoA = succinyl-CoA + ADP + phosphate [RHEA:17661]
  GTP + succinate + CoA = succinyl-CoA + GDP + phosphate [RHEA:22120]

Sub-pathway: fumarate from succinate (eukaryal route)
Step 1 of 1: succinate dehydrogenase (EC 1.3.5.1). Genes: A4W93_11605 (A0A1W6L8K0)
  a quinone + succinate = fumarate + a quinol [RHEA:40523]

Sub-pathway: (S)-malate from fumarate
Step 1 of 1: fumarate hydratase (EC 4.2.1.2). Genes: aspA (A4W93_26340, A0A1W6LG18)
  (S)-malate = fumarate + H2O [RHEA:12460]

Not placed at a step:
Other members. Genes: A4W93_03365 (A0A1W6L478), A4W93_11600 (A0A1W6L8I0)

Pathway: tricarboxylic acid cycle (carbohydrate metabolism) in Rhizobacter gummiphilus.
